# Autophagy - other - Dipodomys spectabilis (banner-tailed kangaroo rat)
KEGG pathway dsp04136
Organism: Dipodomys spectabilis (banner-tailed kangaroo rat) (Eukaryotes > Animals > Mammals > Rodents)
Derived from the reference map by orthology, which does not show that the pathway is active here.
Class: Cellular Processes > Transport and catabolism

Autophagy is a degradative pathway for the removal of cytoplasmic materials in eukaryotic cells, and is characterized by the formation of a double-membrane structure called the autophagosome, either in a housekeeping capacity or during stress and senescence. The process of autophagy could be divided into several stages: induction, vesicle nucleation, elongation and closure, and fusion and digestion. Most essential autophagic machineries are conserved throughout eukaryotes (see map04140 for animals and map04138 for fungi). This map is for other eukaryotes including plants and protists, where autophagy related genes (ATGs) play similar roles in the life cycle. However, autophagy has been relatively less studied in lower eukaryotes.

## Interactions and regulation (reference wiring, genes placed by orthology)
Rptor binds Mtor.
Mtor binds Mlst8.
The complex of Rptor + Mtor + Mlst8 inhibits the complex of Ulk2 + Atg13 + Atg101 by phosphorylation.
The complex of Rptor + Mtor + Mlst8 activates Igbp1/122100375 [IGBP1].
Igbp1/122100375 [IGBP1] activates Ppp2ca group (Ppp2ca, Ppp2cb, 122106294 [PPP2C], 122106295 [PPP2C]).
Ppp2ca group inhibits the complex of Ulk2 + Atg13 + Atg101 by dephosphorylation.
Ulk2 activates Atg13.
Atg13 binds Atg101.
Pik3c3 activates 1-Phosphatidyl-D-myo-inositol by phosphorylation.
Atg10 activates Atg12.
Atg5 binds Atg12.
Atg16l1 binds the complex of Atg12 + Atg5.
The complex of Atg16l1 + Atg12 + Atg5 indirectly activates Gabarap/Gabarapl1/Gabarapl2.
The complex of Atg16l1 + Atg12 + Atg5 activates Atg3.
Atg3 activates Gabarap/Gabarapl1/Gabarapl2.
Atg4c group (Atg4c, Atg4a, Atg4d, Atg4b) activates Gabarap/Gabarapl1/Gabarapl2.
Atg4c group inhibits the complex of Gabarap/Gabarapl1/Gabarapl2 + Phosphatidylethanolamine.
Atg7 activates Atg12 and Gabarap/Gabarapl1/Gabarapl2.

## Genes
Pik3c3 (122104335): phosphatidylinositol 3-kinase catalytic subunit type 3 [K00914; EC 2.7.1.137]
122106294: serine/threonine-protein phosphatase 2A catalytic subunit beta isoform-like [K04382; EC 3.1.3.16]
122106295: serine/threonine-protein phosphatase 2A catalytic subunit beta isoform-like [K04382; EC 3.1.3.16]
Ppp2ca (122115382): serine/threonine-protein phosphatase 2A catalytic subunit alpha isoform [K04382; EC 3.1.3.16]
Ppp2cb (122126971): serine/threonine-protein phosphatase 2A catalytic subunit beta isoform [K04382; EC 3.1.3.16]
Mtor (122121508): serine/threonine-protein kinase mTOR [K07203; EC 2.7.11.1]
Rptor (122099358): regulatory-associated protein of mTOR [K07204]
Mlst8 (122123877): target of rapamycin complex subunit LST8 [K08266]
Ulk2 (122101941): serine/threonine-protein kinase ULK2 isoform X1 [K08269; EC 2.7.11.1]
Atg13 (122105296): autophagy-related protein 13 isoform X1 [K08331]
Pik3r4 (122095662): phosphoinositide 3-kinase regulatory subunit 4 [K08333; EC 2.7.11.1]
Becn1 (122101465): beclin-1 [K08334]
Becn2 (122103677): beclin-2 [K08334]
Atg12 (122102007): ubiquitin-like protein ATG12 [K08336]
Atg7 (122107974): ubiquitin-like modifier-activating enzyme ATG7 [K08337]
Atg5 (122095085): autophagy-related protein 5 [K08339]
Gabarap (122100435): GABA(A) receptor-associated protein [K08341]
Gabarapl1 (122102816): GABA(A) receptor-associated protein [K08341]
Gabarapl2 (122126140): GABA(A) receptor-associated protein [K08341]
Atg4c (122109324): cysteine protease ATG4 [K08342; EC 3.4.22.-]
Atg4a (122116360): cysteine protease ATG4 [K08342; EC 3.4.22.-]
Atg4d (122119761): cysteine protease ATG4 [K08342; EC 3.4.22.-]
Atg4b (122125105): cysteine protease ATG4 [K08342; EC 3.4.22.-]
Atg3 (122105563): ubiquitin-like-conjugating enzyme ATG3 [K08343]
122100375: immunoglobulin-binding protein 1 [K17606]
Igbp1 (122120617): immunoglobulin-binding protein 1 [K17606]
Atg10 (122117195): ubiquitin-like-conjugating enzyme ATG10 [K17888]
Atg16l1 (122107379): autophagy-related protein 16-1 [K17890]
Atg2a (122104662): autophagy-related protein 2 homolog A isoform X1 [K17906]
Atg2b (122118652): autophagy-related protein 2 homolog B isoform X1 [K17906]
Atg9b (122105914): autophagy-related protein 9 [K17907]
Atg9a (122107471): autophagy-related protein 9 [K17907]
Wipi1 (122094925): WD repeat domain phosphoinositide-interacting protein 1 isoform X1 [K17908]
Wipi2 (122113746): WD repeat domain phosphoinositide-interacting protein 2 isoform X1 [K17908]
Atg101 (122098366): autophagy-related protein 101 [K19730]
